# SapurV1A.2902s0010 targets

Organism: Salix purpurea
Source: PlantRegMap
Method: promoter scan with the factor's binding motif, no further support

Genes with the motif in their promoter (1188):
SapurV1A.4930s0010 SapurV1A.0452s0110 SapurV1A.0162s0440 SapurV1A.1455s0020 SapurV1A.0643s0040 SapurV1A.0115s0230 SapurV1A.0077s0310 SapurV1A.0105s0410 SapurV1A.0316s0260 SapurV1A.0205s0200 SapurV1A.2032s0010 SapurV1A.0262s0090 SapurV1A.0185s0110 SapurV1A.0071s0350 SapurV1A.0369s0440 SapurV1A.0242s0280 SapurV1A.0730s0150 SapurV1A.1463s0020 SapurV1A.0103s0240 SapurV1A.1179s0050 SapurV1A.0022s0270 SapurV1A.0118s0560 SapurV1A.0064s0200 SapurV1A.1115s0010 SapurV1A.0242s0290
SapurV1A.1196s0010 SapurV1A.0211s0200 SapurV1A.0553s0100 SapurV1A.0481s0120 SapurV1A.0066s0370 SapurV1A.0032s0510 SapurV1A.0184s0180 SapurV1A.0061s0350 SapurV1A.0130s0200 SapurV1A.0287s0030 SapurV1A.0150s0260 SapurV1A.0133s0210 SapurV1A.2785s0010 SapurV1A.4843s0010 SapurV1A.0005s0950 SapurV1A.1199s0020 SapurV1A.0846s0210 SapurV1A.0003s0310 SapurV1A.2759s0010 SapurV1A.0887s0110 SapurV1A.0136s0250 SapurV1A.0164s0170 SapurV1A.0314s0320 SapurV1A.1290s0030 SapurV1A.0032s0290
SapurV1A.1266s0010 SapurV1A.5165s0010 SapurV1A.0580s0080 SapurV1A.0055s0010 SapurV1A.0335s0030 SapurV1A.0595s0030 SapurV1A.3197s0020 SapurV1A.0317s0150 SapurV1A.0046s0440 SapurV1A.0355s0090 SapurV1A.1595s0040 SapurV1A.0501s0060 SapurV1A.0264s0190 SapurV1A.0454s0040 SapurV1A.0918s0070 SapurV1A.0628s0030 SapurV1A.0249s0140 SapurV1A.2053s0010 SapurV1A.1018s0140 SapurV1A.0032s0020 SapurV1A.0313s0100 SapurV1A.0751s0120 SapurV1A.0096s0230 SapurV1A.0128s0210 SapurV1A.4488s0010
SapurV1A.0499s0250 SapurV1A.0378s0020 SapurV1A.0077s0590 SapurV1A.0036s0070 SapurV1A.0693s0180 SapurV1A.0139s0080 SapurV1A.0332s0180 SapurV1A.0330s0060 SapurV1A.0207s0100 SapurV1A.0164s0220 SapurV1A.0329s0050 SapurV1A.0416s0020 SapurV1A.1187s0080 SapurV1A.1972s0030 SapurV1A.0035s0400 SapurV1A.2957s0010 SapurV1A.0255s0190 SapurV1A.2881s0010 SapurV1A.0211s0060 SapurV1A.0770s0080 SapurV1A.0158s0020 SapurV1A.0009s0840 SapurV1A.0248s0310 SapurV1A.0004s0180 SapurV1A.1849s0040
SapurV1A.0367s0380 SapurV1A.0861s0130 SapurV1A.1150s0090 SapurV1A.0875s0020 SapurV1A.0890s0090 SapurV1A.1144s0090 SapurV1A.2745s0010 SapurV1A.0476s0200 SapurV1A.0145s0390 SapurV1A.0059s0710 SapurV1A.0090s0280 SapurV1A.1573s0080 SapurV1A.0855s0030 SapurV1A.0769s0150 SapurV1A.0137s0260 SapurV1A.0043s0390 SapurV1A.0462s0020 SapurV1A.1212s0030 SapurV1A.0103s0280 SapurV1A.0204s0180 SapurV1A.0508s0150 SapurV1A.1638s0050 SapurV1A.0027s0310 SapurV1A.0013s1050 SapurV1A.0746s0010
SapurV1A.0461s0050 SapurV1A.0559s0350 SapurV1A.0511s0010 SapurV1A.0499s0100 SapurV1A.0442s0250 SapurV1A.0191s0100 SapurV1A.0122s0010 SapurV1A.0086s0530 SapurV1A.0490s0070 SapurV1A.0054s0500 SapurV1A.0072s0240 SapurV1A.0018s0870 SapurV1A.0236s0360 SapurV1A.3406s0010 SapurV1A.0413s0010 SapurV1A.0293s0030 SapurV1A.0863s0020 SapurV1A.0549s0020 SapurV1A.0046s0030 SapurV1A.0703s0170 SapurV1A.0474s0080 SapurV1A.0348s0340 SapurV1A.5119s0010 SapurV1A.0570s0040 SapurV1A.0616s0090
SapurV1A.0350s0210 SapurV1A.0034s0700 SapurV1A.0481s0080 SapurV1A.0140s0440 SapurV1A.0108s0360 SapurV1A.0408s0040 SapurV1A.0971s0030 SapurV1A.8814s0010 SapurV1A.1622s0080 SapurV1A.0494s0180 SapurV1A.0930s0050 SapurV1A.1172s0020 SapurV1A.1287s0020 SapurV1A.0352s0060 SapurV1A.0601s0230 SapurV1A.0716s0040 SapurV1A.6704s0020 SapurV1A.0218s0150 SapurV1A.0030s0390 SapurV1A.1164s0050 SapurV1A.0920s0070 SapurV1A.0637s0230 SapurV1A.0241s0220 SapurV1A.0153s0040 SapurV1A.1745s0030
SapurV1A.2311s0030 SapurV1A.0023s0090 SapurV1A.0074s0330 SapurV1A.0853s0060 SapurV1A.0456s0260 SapurV1A.0589s0100 SapurV1A.0122s0550 SapurV1A.0014s0930 SapurV1A.0303s0130 SapurV1A.0061s0720 SapurV1A.0350s0100 SapurV1A.0923s0150 SapurV1A.0247s0030 SapurV1A.0616s0070 SapurV1A.0470s0210 SapurV1A.0017s0910 SapurV1A.1149s0040 SapurV1A.0450s0080 SapurV1A.0354s0160 SapurV1A.0129s0500 SapurV1A.1119s0020 SapurV1A.0886s0090 SapurV1A.0067s0040 SapurV1A.0021s0430 SapurV1A.0970s0110
SapurV1A.0834s0130 SapurV1A.0055s0170 SapurV1A.0800s0050 SapurV1A.0006s0310 SapurV1A.1236s0080 SapurV1A.2558s0020 SapurV1A.0015s0460 SapurV1A.1090s0080 SapurV1A.0773s0140 SapurV1A.0267s0090 SapurV1A.1301s0040 SapurV1A.0233s0140 SapurV1A.0475s0140 SapurV1A.0298s0020 SapurV1A.0014s0940 SapurV1A.0340s0080 SapurV1A.2088s0020 SapurV1A.0222s0110 SapurV1A.1086s0110 SapurV1A.2283s0010 SapurV1A.0533s0130 SapurV1A.0345s0020 SapurV1A.0281s0040 SapurV1A.0874s0050 SapurV1A.0015s0930
SapurV1A.0005s1090 SapurV1A.0245s0070 SapurV1A.0762s0190 SapurV1A.0270s0090 SapurV1A.0234s0020 SapurV1A.0010s0820 SapurV1A.0054s0430 SapurV1A.0119s0310 SapurV1A.3640s0010 SapurV1A.0023s0640 SapurV1A.1107s0030 SapurV1A.0368s0110 SapurV1A.0106s0180 SapurV1A.0099s0350 SapurV1A.1037s0080 SapurV1A.5969s0010 SapurV1A.2128s0030 SapurV1A.0644s0110 SapurV1A.0003s0810 SapurV1A.0027s0860 SapurV1A.0035s0360 SapurV1A.0015s0650 SapurV1A.0304s0040 SapurV1A.1293s0040 SapurV1A.0709s0040
SapurV1A.1276s0030 SapurV1A.0754s0060 SapurV1A.0205s0270 SapurV1A.0248s0250 SapurV1A.3781s0010 SapurV1A.0468s0290 SapurV1A.0014s0250 SapurV1A.1186s0100 SapurV1A.0279s0350 SapurV1A.0231s0270 SapurV1A.0021s0980 SapurV1A.0918s0130 SapurV1A.0400s0010 SapurV1A.2631s0020 SapurV1A.0505s0160 SapurV1A.1677s0030 SapurV1A.0200s0330 SapurV1A.0096s0400 SapurV1A.0163s0070 SapurV1A.0009s0800 SapurV1A.1220s0030 SapurV1A.0190s0140 SapurV1A.1588s0030 SapurV1A.2511s0010 SapurV1A.0258s0310
SapurV1A.0037s0380 SapurV1A.0100s0230 SapurV1A.0806s0170 SapurV1A.4293s0010 SapurV1A.0073s0380 SapurV1A.0558s0100 SapurV1A.5725s0010 SapurV1A.0059s0650 SapurV1A.4291s0010 SapurV1A.0787s0010 SapurV1A.0043s0360 SapurV1A.2504s0030 SapurV1A.0717s0140 SapurV1A.0177s0230 SapurV1A.0522s0040 SapurV1A.1755s0010 SapurV1A.0061s0250 SapurV1A.0103s0210 SapurV1A.0949s0060 SapurV1A.0027s0580 SapurV1A.0511s0250 SapurV1A.0072s0690 SapurV1A.0006s0810 SapurV1A.3088s0020 SapurV1A.5283s0010
SapurV1A.3154s0010 SapurV1A.0046s0150 SapurV1A.1672s0030 SapurV1A.0089s0090 SapurV1A.1856s0040 SapurV1A.0251s0260 SapurV1A.0006s1540 SapurV1A.0176s0510 SapurV1A.0531s0220 SapurV1A.0841s0020 SapurV1A.0286s0140 SapurV1A.0599s0010 SapurV1A.0149s0490 SapurV1A.0126s0190 SapurV1A.0118s0320 SapurV1A.0297s0070 SapurV1A.0268s0080 SapurV1A.0052s0650 SapurV1A.2968s0020 SapurV1A.0084s0580 SapurV1A.0531s0090 SapurV1A.0692s0030 SapurV1A.0348s0080 SapurV1A.1457s0050 SapurV1A.1334s0040
SapurV1A.4036s0010 SapurV1A.0389s0020 SapurV1A.0320s0140 SapurV1A.0263s0010 SapurV1A.0364s0050 SapurV1A.1409s0090 SapurV1A.0094s0410 SapurV1A.0004s0690 SapurV1A.0072s0630 SapurV1A.0133s0400 SapurV1A.0581s0140 SapurV1A.0006s0960 SapurV1A.4211s0010 SapurV1A.0541s0070 SapurV1A.1493s0060 SapurV1A.0010s0960 SapurV1A.1271s0020 SapurV1A.1301s0050 SapurV1A.0059s0640 SapurV1A.0016s0020 SapurV1A.1243s0020 SapurV1A.0106s0270 SapurV1A.0114s0400 SapurV1A.0105s0170 SapurV1A.0157s0110
SapurV1A.0682s0090 SapurV1A.0071s0280 SapurV1A.0320s0040 SapurV1A.1510s0030 SapurV1A.0668s0180 SapurV1A.0260s0320 SapurV1A.1462s0060 SapurV1A.0441s0010 SapurV1A.0307s0230 SapurV1A.0785s0090 SapurV1A.1523s0050 SapurV1A.0347s0130 SapurV1A.0055s0250 SapurV1A.0573s0050 SapurV1A.0552s0050 SapurV1A.0053s0150 SapurV1A.0475s0130 SapurV1A.0221s0050 SapurV1A.0187s0360 SapurV1A.2437s0020 SapurV1A.0865s0120 SapurV1A.1105s0050 SapurV1A.0334s0100 SapurV1A.0020s0060 SapurV1A.0514s0240
SapurV1A.1334s0080 SapurV1A.0253s0170 SapurV1A.0095s0470 SapurV1A.0555s0120 SapurV1A.0021s0910 SapurV1A.0957s0100 SapurV1A.1300s0060 SapurV1A.0113s0150 SapurV1A.3968s0030 SapurV1A.0012s0870 SapurV1A.0195s0210 SapurV1A.0088s0420 SapurV1A.0610s0090 SapurV1A.0459s0230 SapurV1A.0058s0720 SapurV1A.1212s0160 SapurV1A.0012s0240 SapurV1A.0535s0070 SapurV1A.0930s0110 SapurV1A.0190s0060 SapurV1A.0640s0200 SapurV1A.0001s1180 SapurV1A.0091s0120 SapurV1A.1588s0020 SapurV1A.0660s0180
SapurV1A.0130s0040 SapurV1A.0429s0340 SapurV1A.0158s0320 SapurV1A.0374s0230 SapurV1A.0069s0150 SapurV1A.0776s0130 SapurV1A.0612s0180 SapurV1A.0124s0060 SapurV1A.0919s0010 SapurV1A.0710s0060 SapurV1A.1030s0080 SapurV1A.0356s0200 SapurV1A.0218s0120 SapurV1A.0891s0020 SapurV1A.2077s0030 SapurV1A.1442s0040 SapurV1A.0418s0240 SapurV1A.0007s0150 SapurV1A.0306s0110 SapurV1A.1596s0060 SapurV1A.0223s0190 SapurV1A.0152s0540 SapurV1A.2078s0050 SapurV1A.0006s0720 SapurV1A.0311s0200
SapurV1A.2501s0010 SapurV1A.0023s0780 SapurV1A.0115s0280 SapurV1A.0542s0100 SapurV1A.0345s0050 SapurV1A.0468s0300 SapurV1A.1119s0010 SapurV1A.0096s0460 SapurV1A.0073s0270 SapurV1A.0676s0010 SapurV1A.0192s0220 SapurV1A.0054s0370 SapurV1A.1377s0080 SapurV1A.0391s0040 SapurV1A.0908s0030 SapurV1A.0306s0040 SapurV1A.0243s0240 SapurV1A.1047s0030 SapurV1A.0254s0130 SapurV1A.0632s0010 SapurV1A.6501s0010 SapurV1A.0188s0390 SapurV1A.1253s0020 SapurV1A.0426s0110 SapurV1A.0580s0120
SapurV1A.0266s0460 SapurV1A.3249s0010 SapurV1A.0129s0190 SapurV1A.1486s0120 SapurV1A.0035s0800 SapurV1A.0092s0100 SapurV1A.0011s0690 SapurV1A.3480s0030 SapurV1A.0280s0380 SapurV1A.0133s0430 SapurV1A.0002s0460 SapurV1A.0168s0230 SapurV1A.0521s0170 SapurV1A.0184s0430 SapurV1A.0530s0080 SapurV1A.0027s0720 SapurV1A.0097s0050 SapurV1A.1293s0060 SapurV1A.1460s0060 SapurV1A.2000s0010 SapurV1A.0699s0150 SapurV1A.1164s0090 SapurV1A.0900s0060 SapurV1A.0666s0130 SapurV1A.0984s0140
SapurV1A.1085s0080 SapurV1A.0014s0960 SapurV1A.0153s0480 SapurV1A.0109s0120 SapurV1A.0031s0060 SapurV1A.0309s0120 SapurV1A.0589s0050 SapurV1A.0287s0260 SapurV1A.0020s0040 SapurV1A.1150s0070 SapurV1A.7167s0010 SapurV1A.0585s0140 SapurV1A.0888s0030 SapurV1A.0962s0140 SapurV1A.0005s0420 SapurV1A.0221s0040 SapurV1A.3778s0010 SapurV1A.0187s0400 SapurV1A.0005s0870 SapurV1A.0063s0200 SapurV1A.0389s0060 SapurV1A.1483s0020 SapurV1A.0084s0040 SapurV1A.0053s0370 SapurV1A.0449s0250
SapurV1A.1581s0050 SapurV1A.0024s0340 SapurV1A.1642s0040 SapurV1A.0125s0520 SapurV1A.0548s0130 SapurV1A.0279s0270 SapurV1A.1344s0040 SapurV1A.1647s0030 SapurV1A.5267s0010 SapurV1A.0021s0410 SapurV1A.0204s0010 SapurV1A.0008s0770 SapurV1A.0382s0240 SapurV1A.2009s0030 SapurV1A.0978s0100 SapurV1A.1349s0090 SapurV1A.1461s0020 SapurV1A.0021s0080 SapurV1A.0369s0100 SapurV1A.1131s0040 SapurV1A.0014s0970 SapurV1A.0186s0200 SapurV1A.0143s0260 SapurV1A.0416s0100 SapurV1A.0006s0320
SapurV1A.0629s0190 SapurV1A.0114s0580 SapurV1A.0277s0220 SapurV1A.0005s1150 SapurV1A.0166s0470 SapurV1A.0538s0110 SapurV1A.0999s0030 SapurV1A.3101s0010 SapurV1A.0656s0010 SapurV1A.0110s0040 SapurV1A.0103s0290 SapurV1A.2132s0010 SapurV1A.1144s0120 SapurV1A.2137s0030 SapurV1A.0094s0210 SapurV1A.0661s0050 SapurV1A.1016s0050 SapurV1A.0008s0270 SapurV1A.0098s0010 SapurV1A.0009s1090 SapurV1A.0419s0080 SapurV1A.0636s0110 SapurV1A.3824s0020 SapurV1A.0124s0350 SapurV1A.0224s0160
SapurV1A.0272s0150 SapurV1A.0586s0170 SapurV1A.0450s0220 SapurV1A.0474s0160 SapurV1A.1065s0010 SapurV1A.0551s0030 SapurV1A.1762s0060 SapurV1A.0006s1120 SapurV1A.0159s0260 SapurV1A.0072s0700 SapurV1A.0559s0030 SapurV1A.0957s0150 SapurV1A.1157s0020 SapurV1A.2128s0010 SapurV1A.0747s0040 SapurV1A.0060s0520 SapurV1A.0167s0300 SapurV1A.0226s0130 SapurV1A.0382s0100 SapurV1A.0636s0100 SapurV1A.0339s0050 SapurV1A.0012s0860 SapurV1A.2953s0020 SapurV1A.1232s0030 SapurV1A.0340s0250
SapurV1A.2801s0020 SapurV1A.0337s0040 SapurV1A.0016s0730 SapurV1A.0017s0830 SapurV1A.0301s0110 SapurV1A.0066s0210 SapurV1A.0139s0110 SapurV1A.0198s0010 SapurV1A.0072s0140 SapurV1A.0418s0260 SapurV1A.0456s0150 SapurV1A.0018s0650 SapurV1A.0829s0160 SapurV1A.0189s0070 SapurV1A.0421s0030 SapurV1A.0039s0590 SapurV1A.0041s0620 SapurV1A.0418s0190 SapurV1A.0038s0040 SapurV1A.0577s0290 SapurV1A.0443s0020 SapurV1A.0333s0080 SapurV1A.0405s0150 SapurV1A.0024s0050 SapurV1A.0282s0070
SapurV1A.0553s0110 SapurV1A.1218s0060 SapurV1A.0032s0250 SapurV1A.1529s0070 SapurV1A.0498s0260 SapurV1A.0007s0990 SapurV1A.0368s0260 SapurV1A.0268s0030 SapurV1A.0343s0080 SapurV1A.1667s0010 SapurV1A.0023s0680 SapurV1A.0261s0220 SapurV1A.3952s0010 SapurV1A.0024s0190 SapurV1A.0033s0390 SapurV1A.0622s0160 SapurV1A.0370s0160 SapurV1A.1693s0020 SapurV1A.0176s0480 SapurV1A.5433s0010 SapurV1A.0025s0940 SapurV1A.0206s0270 SapurV1A.0006s0890 SapurV1A.0015s0960 SapurV1A.2556s0030
SapurV1A.0225s0290 SapurV1A.0258s0120 SapurV1A.0368s0120 SapurV1A.0539s0220 SapurV1A.0817s0060 SapurV1A.0020s0350 SapurV1A.5706s0010 SapurV1A.6233s0010 SapurV1A.1044s0080 SapurV1A.0150s0170 SapurV1A.0052s0530 SapurV1A.2296s0030 SapurV1A.0704s0070 SapurV1A.0900s0040 SapurV1A.0014s0870 SapurV1A.1256s0040 SapurV1A.0001s1210 SapurV1A.0189s0330 SapurV1A.1119s0080 SapurV1A.0650s0150 SapurV1A.2596s0010 SapurV1A.1030s0120 SapurV1A.0828s0010 SapurV1A.2120s0020 SapurV1A.0113s0180
SapurV1A.0204s0130 SapurV1A.0176s0120 SapurV1A.0248s0300 SapurV1A.0003s0200 SapurV1A.0498s0230 SapurV1A.0072s0160 SapurV1A.1754s0010 SapurV1A.0099s0380 SapurV1A.3326s0010 SapurV1A.0606s0100 SapurV1A.0022s0640 SapurV1A.0480s0210 SapurV1A.0681s0120 SapurV1A.0109s0010 SapurV1A.1130s0090 SapurV1A.0615s0130 SapurV1A.0035s0230 SapurV1A.1332s0020 SapurV1A.0003s0990 SapurV1A.1364s0030 SapurV1A.2595s0010 SapurV1A.3168s0010 SapurV1A.0111s0180 SapurV1A.1720s0050 SapurV1A.0223s0340
SapurV1A.0387s0100 SapurV1A.2062s0040 SapurV1A.0100s0110 SapurV1A.0540s0050 SapurV1A.0045s0350 SapurV1A.3956s0010 SapurV1A.0270s0010 SapurV1A.0130s0010 SapurV1A.0062s0100 SapurV1A.0484s0340 SapurV1A.0918s0010 SapurV1A.0311s0290 SapurV1A.0097s0190 SapurV1A.1631s0040 SapurV1A.0685s0040 SapurV1A.0046s0370 SapurV1A.0063s0300 SapurV1A.0114s0220 SapurV1A.0443s0030 SapurV1A.0010s0100 SapurV1A.1103s0010 SapurV1A.2577s0010 SapurV1A.0093s0260 SapurV1A.5233s0010 SapurV1A.0014s0950
SapurV1A.0432s0040 SapurV1A.0684s0130 SapurV1A.0045s0580 SapurV1A.0021s0260 SapurV1A.0123s0090 SapurV1A.0011s0520 SapurV1A.1184s0020 SapurV1A.1428s0060 SapurV1A.0176s0240 SapurV1A.0580s0130 SapurV1A.0913s0100 SapurV1A.0733s0100 SapurV1A.0405s0100 SapurV1A.1842s0020 SapurV1A.0233s0320 SapurV1A.2900s0030 SapurV1A.0107s0070 SapurV1A.1078s0170 SapurV1A.0829s0170 SapurV1A.1450s0090 SapurV1A.0153s0170 SapurV1A.0728s0100 SapurV1A.0531s0060 SapurV1A.0133s0040 SapurV1A.0344s0090
SapurV1A.0768s0170 SapurV1A.0065s0160 SapurV1A.0845s0110 SapurV1A.0843s0050 SapurV1A.3977s0020 SapurV1A.0184s0330 SapurV1A.1107s0130 SapurV1A.0158s0140 SapurV1A.0039s0380 SapurV1A.0002s0720 SapurV1A.0662s0150 SapurV1A.0307s0090 SapurV1A.0733s0090 SapurV1A.0948s0110 SapurV1A.0947s0060 SapurV1A.0339s0070 SapurV1A.0644s0010 SapurV1A.0152s0020 SapurV1A.0637s0050 SapurV1A.1483s0030 SapurV1A.1917s0020 SapurV1A.0176s0540 SapurV1A.0003s0160 SapurV1A.0441s0070 SapurV1A.0066s0290
SapurV1A.0704s0030 SapurV1A.1790s0050 SapurV1A.0772s0040 SapurV1A.0736s0010 SapurV1A.0601s0040 SapurV1A.0566s0210 SapurV1A.1493s0040 SapurV1A.2554s0010 SapurV1A.0619s0020 SapurV1A.0097s0120 SapurV1A.0752s0110 SapurV1A.0418s0250 SapurV1A.0208s0230 SapurV1A.2529s0020 SapurV1A.0162s0390 SapurV1A.0379s0170 SapurV1A.0441s0020 SapurV1A.0767s0010 SapurV1A.0002s0030 SapurV1A.5414s0010 SapurV1A.0342s0190 SapurV1A.0188s0330 SapurV1A.0219s0290 SapurV1A.0028s0240 SapurV1A.0021s0180
SapurV1A.0001s2950 SapurV1A.1258s0090 SapurV1A.0385s0050 SapurV1A.0035s0780 SapurV1A.0295s0210 SapurV1A.0081s0390 SapurV1A.0901s0050 SapurV1A.0106s0090 SapurV1A.0317s0240 SapurV1A.0677s0060 SapurV1A.0017s0900 SapurV1A.0090s0190 SapurV1A.4879s0010 SapurV1A.0041s0300 SapurV1A.0656s0020 SapurV1A.0176s0040 SapurV1A.0420s0190 SapurV1A.0835s0060 SapurV1A.0065s0720 SapurV1A.0231s0350 SapurV1A.0524s0180 SapurV1A.0505s0080 SapurV1A.0304s0230 SapurV1A.0321s0360 SapurV1A.0049s0150
SapurV1A.0681s0080 SapurV1A.0345s0110 SapurV1A.0237s0110 SapurV1A.0695s0050 SapurV1A.0098s0190 SapurV1A.1300s0090 SapurV1A.0045s0130 SapurV1A.0919s0020 SapurV1A.0139s0400 SapurV1A.0412s0230 SapurV1A.0438s0150 SapurV1A.0038s0910 SapurV1A.0220s0120 SapurV1A.0018s0290 SapurV1A.0188s0030 SapurV1A.1217s0050 SapurV1A.0540s0040 SapurV1A.3303s0020 SapurV1A.0374s0370 SapurV1A.4081s0010 SapurV1A.0691s0140 SapurV1A.0333s0330 SapurV1A.1670s0040 SapurV1A.0287s0060 SapurV1A.0219s0150
SapurV1A.1161s0030 SapurV1A.0282s0300 SapurV1A.0159s0030 SapurV1A.0073s0230 SapurV1A.0149s0440 SapurV1A.0001s2050 SapurV1A.0050s0320 SapurV1A.0372s0230 SapurV1A.0089s0300 SapurV1A.0214s0070 SapurV1A.0031s0100 SapurV1A.0190s0220 SapurV1A.5364s0030 SapurV1A.0053s0420 SapurV1A.1055s0110 SapurV1A.3208s0030 SapurV1A.0032s0220 SapurV1A.0442s0120 SapurV1A.0025s0090 SapurV1A.0794s0100 SapurV1A.0209s0300 SapurV1A.1851s0040 SapurV1A.1055s0150 SapurV1A.1200s0050 SapurV1A.0002s0130
SapurV1A.0716s0060 SapurV1A.2250s0030 SapurV1A.0817s0090 SapurV1A.0374s0260 SapurV1A.0365s0100 SapurV1A.0150s0130 SapurV1A.0100s0320 SapurV1A.1240s0100 SapurV1A.1329s0020 SapurV1A.0604s0150 SapurV1A.0004s0930 SapurV1A.2301s0020 SapurV1A.0757s0060 SapurV1A.0222s0170 SapurV1A.1217s0010 SapurV1A.0002s0010 SapurV1A.0296s0100 SapurV1A.0613s0060 SapurV1A.1416s0030 SapurV1A.0289s0220 SapurV1A.0825s0170 SapurV1A.2243s0030 SapurV1A.0245s0020 SapurV1A.2764s0010 SapurV1A.0643s0220
SapurV1A.0142s0070 SapurV1A.0198s0240 SapurV1A.1416s0040 SapurV1A.0249s0110 SapurV1A.0337s0080 SapurV1A.0220s0040 SapurV1A.0286s0150 SapurV1A.0749s0110 SapurV1A.0047s0720 SapurV1A.1732s0040 SapurV1A.0054s0420 SapurV1A.0053s0740 SapurV1A.0003s0750 SapurV1A.0672s0090 SapurV1A.0524s0010 SapurV1A.1512s0010 SapurV1A.0130s0050 SapurV1A.0717s0050 SapurV1A.3158s0010 SapurV1A.1496s0060 SapurV1A.0694s0080 SapurV1A.1105s0060 SapurV1A.0014s0370 SapurV1A.0214s0180 SapurV1A.0084s0030
SapurV1A.2229s0010 SapurV1A.0685s0030 SapurV1A.0167s0380 SapurV1A.1149s0060 SapurV1A.1119s0040 SapurV1A.0803s0170 SapurV1A.0336s0100 SapurV1A.0994s0040 SapurV1A.0260s0310 SapurV1A.0045s0080 SapurV1A.0845s0020 SapurV1A.0077s0600 SapurV1A.0009s0240 SapurV1A.1156s0150 SapurV1A.1295s0030 SapurV1A.0060s0490 SapurV1A.0834s0040 SapurV1A.0166s0230 SapurV1A.0867s0130 SapurV1A.1364s0010 SapurV1A.0509s0080 SapurV1A.0637s0030 SapurV1A.0263s0180 SapurV1A.1747s0060 SapurV1A.0512s0040
SapurV1A.0735s0120 SapurV1A.1822s0030 SapurV1A.3385s0020 SapurV1A.0929s0030 SapurV1A.0049s0050 SapurV1A.0250s0390 SapurV1A.0888s0150 SapurV1A.1758s0050 SapurV1A.1104s0030 SapurV1A.0094s0610 SapurV1A.0232s0090 SapurV1A.0869s0050 SapurV1A.0293s0050 SapurV1A.0237s0060 SapurV1A.0469s0020 SapurV1A.0612s0120 SapurV1A.0046s0200 SapurV1A.0918s0170 SapurV1A.2062s0030 SapurV1A.0373s0040 SapurV1A.0096s0150 SapurV1A.0099s0140 SapurV1A.0259s0220 SapurV1A.5367s0010 SapurV1A.0240s0140
SapurV1A.0008s1100 SapurV1A.0176s0330 SapurV1A.0933s0180 SapurV1A.0537s0030 SapurV1A.0043s0300 SapurV1A.4115s0020 SapurV1A.0191s0260 SapurV1A.0284s0030 SapurV1A.0989s0040 SapurV1A.0761s0170 SapurV1A.0070s0380 SapurV1A.0521s0080 SapurV1A.0930s0070 SapurV1A.0288s0170 SapurV1A.0131s0370 SapurV1A.0405s0180 SapurV1A.0494s0200 SapurV1A.1041s0050 SapurV1A.0006s0170 SapurV1A.0498s0300 SapurV1A.1713s0040 SapurV1A.1363s0020 SapurV1A.0191s0400 SapurV1A.0142s0260 SapurV1A.0033s0280
SapurV1A.0963s0090 SapurV1A.0449s0150 SapurV1A.0023s0060 SapurV1A.2295s0010 SapurV1A.0027s0730 SapurV1A.1672s0040 SapurV1A.0215s0220 SapurV1A.5141s0010 SapurV1A.0183s0220 SapurV1A.0655s0020 SapurV1A.0475s0050 SapurV1A.0024s0260 SapurV1A.0655s0120 SapurV1A.0643s0100 SapurV1A.0086s0670 SapurV1A.1917s0010 SapurV1A.0777s0070 SapurV1A.1157s0040 SapurV1A.0250s0350 SapurV1A.3094s0030 SapurV1A.1331s0050 SapurV1A.0094s0080 SapurV1A.4138s0010 SapurV1A.0533s0040 SapurV1A.1533s0110
SapurV1A.0963s0050 SapurV1A.0010s0140 SapurV1A.0038s0560 SapurV1A.0024s0850 SapurV1A.0032s0550 SapurV1A.0436s0040 SapurV1A.1581s0010 SapurV1A.0413s0170 SapurV1A.2897s0020 SapurV1A.0240s0190 SapurV1A.0458s0150 SapurV1A.0970s0060 SapurV1A.1285s0100 SapurV1A.0808s0080 SapurV1A.0158s0160 SapurV1A.0525s0140 SapurV1A.1603s0080 SapurV1A.0364s0270 SapurV1A.1887s0010 SapurV1A.1555s0060 SapurV1A.3390s0020 SapurV1A.0084s0610 SapurV1A.1561s0050 SapurV1A.1244s0010 SapurV1A.0001s0580
SapurV1A.0021s0140 SapurV1A.1453s0060 SapurV1A.1485s0080 SapurV1A.0014s0310 SapurV1A.1521s0010 SapurV1A.0422s0160 SapurV1A.0060s0740 SapurV1A.0266s0480 SapurV1A.1472s0080 SapurV1A.2393s0010 SapurV1A.3773s0010 SapurV1A.0187s0190 SapurV1A.0754s0070 SapurV1A.0571s0210 SapurV1A.0458s0120 SapurV1A.0223s0230 SapurV1A.0080s0300 SapurV1A.1444s0010 SapurV1A.0757s0070 SapurV1A.1082s0010 SapurV1A.3126s0030 SapurV1A.0114s0440 SapurV1A.0579s0170 SapurV1A.0060s0560 SapurV1A.0037s0710
SapurV1A.0005s0540 SapurV1A.1280s0010 SapurV1A.0427s0110 SapurV1A.0703s0010 SapurV1A.1647s0040 SapurV1A.0292s0170 SapurV1A.2569s0020 SapurV1A.0001s2060 SapurV1A.0308s0280 SapurV1A.0631s0010 SapurV1A.0862s0140 SapurV1A.0013s0770 SapurV1A.0017s0590 SapurV1A.0371s0150 SapurV1A.1024s0040 SapurV1A.0742s0030 SapurV1A.0411s0250 SapurV1A.0230s0260 SapurV1A.0001s2160 SapurV1A.0408s0130 SapurV1A.0374s0030 SapurV1A.0021s0600 SapurV1A.0051s0710 SapurV1A.0704s0080 SapurV1A.3425s0010
SapurV1A.0223s0030 SapurV1A.1455s0010 SapurV1A.2466s0010 SapurV1A.0289s0080 SapurV1A.0442s0110 SapurV1A.0427s0010 SapurV1A.0070s0580 SapurV1A.0207s0160 SapurV1A.0166s0120 SapurV1A.0948s0070 SapurV1A.0151s0130 SapurV1A.1325s0040 SapurV1A.0340s0140 SapurV1A.0012s0920 SapurV1A.0051s0270 SapurV1A.0553s0090 SapurV1A.2004s0010 SapurV1A.1162s0060 SapurV1A.0020s0140 SapurV1A.1642s0030 SapurV1A.0010s0200 SapurV1A.0006s1370 SapurV1A.0001s1110 SapurV1A.0090s0560 SapurV1A.0024s0180
SapurV1A.0080s0290 SapurV1A.2374s0030 SapurV1A.0755s0100 SapurV1A.0041s0170 SapurV1A.0381s0090 SapurV1A.0335s0080 SapurV1A.0001s2190 SapurV1A.1245s0010 SapurV1A.0691s0120 SapurV1A.0245s0110 SapurV1A.0735s0050 SapurV1A.1416s0050 SapurV1A.0005s0530 SapurV1A.0803s0010 SapurV1A.4468s0010 SapurV1A.0372s0170 SapurV1A.1588s0070 SapurV1A.0015s0290 SapurV1A.1436s0090 SapurV1A.0018s0240 SapurV1A.0021s0340 SapurV1A.0341s0140 SapurV1A.0321s0340 SapurV1A.0096s0010 SapurV1A.1289s0060
SapurV1A.5364s0010 SapurV1A.0245s0060 SapurV1A.0825s0060 SapurV1A.0797s0070 SapurV1A.0094s0170 SapurV1A.0363s0010 SapurV1A.0085s0280 SapurV1A.1362s0010 SapurV1A.1138s0060 SapurV1A.0087s0020 SapurV1A.1013s0080 SapurV1A.0177s0120 SapurV1A.0061s0430 SapurV1A.0584s0010 SapurV1A.0587s0090 SapurV1A.1400s0050 SapurV1A.0263s0410 SapurV1A.0188s0310 SapurV1A.1346s0030 SapurV1A.0166s0190 SapurV1A.1801s0040 SapurV1A.0422s0140 SapurV1A.1095s0020 SapurV1A.0070s0390 SapurV1A.0333s0020
SapurV1A.0173s0140 SapurV1A.0700s0100 SapurV1A.2828s0010 SapurV1A.1058s0050 SapurV1A.0392s0110 SapurV1A.0715s0110 SapurV1A.0034s0160 SapurV1A.1030s0130 SapurV1A.5364s0020 SapurV1A.0029s0110 SapurV1A.0141s0110 SapurV1A.0134s0170 SapurV1A.0415s0020 SapurV1A.0429s0010 SapurV1A.0667s0070 SapurV1A.0023s0200 SapurV1A.4265s0010 SapurV1A.0159s0150 SapurV1A.0655s0170 SapurV1A.1535s0030 SapurV1A.0530s0070 SapurV1A.0219s0100 SapurV1A.2291s0020 SapurV1A.0277s0180 SapurV1A.0972s0040
SapurV1A.0030s0340 SapurV1A.3851s0010 SapurV1A.1413s0040 SapurV1A.1631s0020 SapurV1A.1419s0060 SapurV1A.1565s0020 SapurV1A.0016s0200 SapurV1A.0014s0710 SapurV1A.0042s0370 SapurV1A.0904s0060 SapurV1A.0630s0040 SapurV1A.0145s0130 SapurV1A.0643s0110
